Protein biosynthesis > organelle machinery > mitochondrial ribosome > large ribosomal subunit proteome > component mtRPL24
Trifolium pratense, MapMan bin assignment (PLAZA 5.0)

Identifier: 17.7.1.1.23
Parent bin: Protein biosynthesis > organelle machinery > mitochondrial ribosome > large ribosomal subunit proteome

Genes assigned to this bin (2):
- TPR.G11285
- TPR.G13465
